Pathway: Glycine, serine and threonine metabolism - Halodesulfurarchaeum formicicum HTSR1
KEGG pathway halh00260
Organism: Halodesulfurarchaeum formicicum HTSR1 (Prokaryotes > Archaea > Methanobacteriota > Halodesulfurarchaeum)
Genes are placed on KEGG's reference pathway by orthology. The organism may not use every step.
Class: Metabolism > Amino acid metabolism

Serine is derived from 3-phospho-D-glycerate, an intermediate of glycolysis, and glycine is derived from serine. Threonine is an essential amino acid, which animals cannot synthesize. In bacteria and plants, threonine is derived from aspartate.

## Threonine biosynthesis, aspartate => homoserine => threonine (module M00018, complete in this genome)
1) L-Aspartate => 4-Phospho-L-aspartate. ATP + L-Aspartate <=> ADP + 4-Phospho-L-aspartate (R00480, EC 2.7.2.4). Catalysed by aspartate kinase: HTSR_0006.
2) 4-Phospho-L-aspartate => L-Aspartate 4-semialdehyde. L-Aspartate 4-semialdehyde + Orthophosphate + NADP+ <=> 4-Phospho-L-aspartate + NADPH + H+ (R02291, EC 1.2.1.11). Catalysed by aspartate-semialdehyde dehydrogenase: asd (HTSR_0538).
3) L-Aspartate 4-semialdehyde <=> L-Homoserine. L-Homoserine + NAD+ <=> L-Aspartate 4-semialdehyde + NADH + H+ (R01773, EC 1.1.1.3). Catalysed by homoserine dehydrogenase: lysC (HTSR_1561). Alternatively: L-Homoserine + NADP+ <=> L-Aspartate 4-semialdehyde + NADPH + H+ (R01775, EC 1.1.1.3). Catalysed by homoserine dehydrogenase: lysC.
4) L-Homoserine => O-Phospho-L-homoserine. ATP + L-Homoserine <=> ADP + O-Phospho-L-homoserine (R01771, EC 2.7.1.39). Catalysed by homoserine kinase: HTSR_0379.
5) O-Phospho-L-homoserine => L-Threonine. O-Phospho-L-homoserine + H2O <=> L-Threonine + Orthophosphate (R01466, EC 4.2.3.1). Catalysed by threonine synthase: thrC3 (HTSR_2058), thrC (HTSR_1004), thrC2 (HTSR_1876), HTSR_1058.

## Glycine cleavage system (module M00621, complete in this genome)
1) Glycine + Lipoylprotein <=> [Protein]-S8-aminomethyldihydrolipoyllysine + CO2 (R03425, EC 1.4.4.2). Catalysed by glycine cleavage system P protein (glycine dehydrogenase) subunit 1: gcvP1 (HTSR_0505); glycine cleavage system P protein (glycine dehydrogenase) subunit 2: gcvP2 (HTSR_0506).
2) [Protein]-S8-aminomethyldihydrolipoyllysine + Tetrahydrofolate <=> Dihydrolipoylprotein + 5,10-Methylenetetrahydrofolate + Ammonia (R04125, EC 2.1.2.10). Catalysed by glycine cleavage system T protein (aminomethyltransferase): HTSR_0503.
3) Dihydrolipoylprotein => Lipoylprotein. Dihydrolipoylprotein + NAD+ <=> Lipoylprotein + NADH + H+ (R03815, EC 1.8.1.4). Catalysed by dihydrolipoyl dehydrogenase: HTSR_0182.
4) From the substrate of step 2: Glycine + Tetrahydrofolate => Ammonia + 5,10-Methylenetetrahydrofolate. Glycine + Tetrahydrofolate + NAD+ <=> 5,10-Methylenetetrahydrofolate + Ammonia + CO2 + NADH + H+ (R01221, EC 1.4.1.27). Catalysed by glycine cleavage system P protein (glycine dehydrogenase) subunit 1: gcvP1; glycine cleavage system P protein (glycine dehydrogenase) subunit 2: gcvP2; dihydrolipoyl dehydrogenase: HTSR_0182; glycine cleavage system T protein (aminomethyltransferase): HTSR_0503; glycine cleavage system H protein: HTSR_0504.

## Further reactions
- Glycine <=> L-Serine. 5,10-Methylenetetrahydrofolate + Glycine + H2O <=> Tetrahydrofolate + L-Serine (R00945, EC 2.1.2.1). Catalysed by glycine hydroxymethyltransferase: glyA (HTSR_0671).
- L-Serine => Pyruvate. L-Serine <=> Pyruvate + Ammonia (R00220, EC 4.3.1.19). Catalysed by threonine dehydratase: ilvA (HTSR_1880).
- L-Threonine <=> Glycine. L-Threonine <=> Glycine + Acetaldehyde (R00751, EC 4.1.2.48). Catalysed by threonine aldolase: HTSR_2049.
- Glycine <=> L-2-Amino-3-oxobutanoic acid. Acetyl-CoA + Glycine <=> CoA + L-2-Amino-3-oxobutanoic acid (R00371, EC 2.3.1.29). Catalysed by glycine C-acetyltransferase: kbl (HTSR_1668).
- Glycine <=> L-Allothreonine. L-Allothreonine <=> Glycine + Acetaldehyde (R06171, EC 4.1.2.48). Catalysed by threonine aldolase: HTSR_2049.
- L-Threonine => 2-Oxobutanoate. L-Threonine <=> 2-Oxobutanoate + Ammonia (R00996, EC 4.3.1.19). Catalysed by threonine dehydratase: ilvA.
- L-Serine => L-Tryptophan. L-Serine + Indoleglycerol phosphate <=> L-Tryptophan + D-Glyceraldehyde 3-phosphate + H2O (R02722, EC 4.2.1.20). Catalysed by tryptophan synthase alpha chain: trpA (HTSR_1440); tryptophan synthase beta chain: trpB (HTSR_1441), HTSR_0028.
- D-Glycerate => 2-Phospho-D-glycerate. D-Glycerate + ATP <=> 2-Phospho-D-glycerate + ADP (R08572, EC 2.7.1.165). Catalysed by glycerate 2-kinase: gckA (HTSR_1403).
- 2-Phospho-D-glycerate <=> 3-Phospho-D-glycerate (R01518, EC 5.4.2.12). Catalysed by 2,3-bisphosphoglycerate-independent phosphoglycerate mutase: gpmI (HTSR_1830).

## Modules complete in this genome
- Threonine biosynthesis, aspartate => homoserine => threonine (M00018)
- Glycine cleavage system (M00621)
